External stimuli response > temperature > Hsp (heat-shock-responsive protein) families > sHsp (small heat-shock-responsive protein) families > class-C-III protein
Arabidopsis thaliana, MapMan bin assignment (Mercator4 X4, Ensembl Plants 39)

Identifier: 26.3.2.5.3
Parent bin: External stimuli response > temperature > Hsp (heat-shock-responsive protein) families > sHsp (small heat-shock-responsive protein) families

Genes assigned to this bin (1):
- AT1G54050 (HSP20-like chaperones superfamily protein)
